# Protein modification > glycosylation > N-linked glycosylation > dolichol-phosphate-linked oligosaccharide precursor assembly > UDP-N-acetylglucosamine-phosphate transferase (ALG7)

Organism: Oryza sativa ssp. indica
Source: MapMan bin assignment (PLAZA 5.0)

Genes assigned to this bin (1):
- OsR498G0714895400.01

Identifier: 18.1.1.4.1
Parent bin: Protein modification > glycosylation > N-linked glycosylation > dolichol-phosphate-linked oligosaccharide precursor assembly
